Naphthalene degradation - Nostoc cf. commune
KEGG pathway ncf00626
Organism: Nostoc cf. commune (Prokaryotes > Bacteria > Cyanobacteriota > Nostoc)
Genes are placed on KEGG's reference pathway by orthology. The organism may not use every step.
Only part of this genome's gene assignments is listed here.
Class: Metabolism > Xenobiotics biodegradation and metabolism

## Reactions
- 1-Hydroxymethylnaphthalene => 1-Naphthaldehyde. 1-Hydroxymethylnaphthalene + NAD+ <=> 1-Naphthaldehyde + NADH + H+ (R06917, EC 1.1.1.1). Catalysed by S-(hydroxymethyl)glutathione dehydrogenase / alcohol dehydrogenase: ANSO36C_21760.
- (2-Naphthyl)methanol => 2-Naphthaldehyde. (2-Naphthyl)methanol + NAD+ <=> 2-Naphthaldehyde + NADH + H+ (R06927, EC 1.1.1.1). Catalysed by S-(hydroxymethyl)glutathione dehydrogenase / alcohol dehydrogenase: ANSO36C_21760.
